Pathway: Other glycan degradation - Gulosibacter sediminis
KEGG pathway gsd00511
Organism: Gulosibacter sediminis (Prokaryotes > Bacteria > Actinomycetota > Gulosibacter)
Derived from the reference map by orthology, which does not show that the pathway is active here.
Class: Metabolism > Glycan biosynthesis and metabolism

## Genes
  M3M28_11010: beta-N-acetylhexosaminidase [K12373; EC 3.2.1.52]
